Organism: Microbacterium terrae. Proteins placed by automatic annotation (unreviewed entries).

Member: glucuronate isomerase (EC 5.3.1.12). Genes: uxaC (RS81_00495, A0A0M2HD03)
  D-glucuronate = D-fructuronate [RHEA:13049]
Member: mannonate dehydratase (EC 4.2.1.8). Genes: uxuA (RS81_00499, A0A0M2HI93)
  D-mannonate = 2-dehydro-3-deoxy-D-gluconate + H2O [RHEA:20097]

Pathway: pentose and glucuronate interconversion (carbohydrate metabolism) in Microbacterium terrae.
